Type IVB secretion/DNA transfer system in Olleya Bg11-27

Genome GCF_002831645.1 (Bacteroidota); 1 of 7 orthologous groups present.

- DotG, Type IVB secretion/DNA transfer system protein DotG/IcmE, contains pentapeptide repeats (COG1357): CW732_RS09805 (WP_101018051.1, 190 aa), CW732_RS11130 (WP_101018294.1, 190 aa), CW732_RS12620 (WP_101018571.1, 188 aa)
Not found in this genome: DotC (COG6034), DotD (COG6035), DotE (COG6036), DotF (COG6037), DotH (COG6038), DotN (COG6039)
